MapMan bin: Cell cycle organisation > cell cycle control > cyclin-dependent regulation > cyclin activities > cyclin (CYCD)
Species: Amborella trichopoda
Database: MapMan bin assignment (PLAZA 5.0)
Identifier: 13.1.1.1.4
Parent bin: Cell cycle organisation > cell cycle control > cyclin-dependent regulation > cyclin activities

Genes assigned to this bin (6):
ATR0022G042, ATR0208G005, ATR0499G003, ATR0739G055, ATR1132G108, ATR1149G059
